Organism: Ananas comosus
Source: MapMan bin assignment (PLAZA 5.0)

Genes assigned to this bin (4):
LOC109712254, Aco012863, Aco012260, Aco005428

MapMan bin: Lipid metabolism > lipid droplet-associated activities > lipid droplet structural protein (OLEOSIN/OLO)
Identifier: 5.9.2
Parent bin: Lipid metabolism > lipid droplet-associated activities
